Gut microbiome atlas model msp_0667: Biotin metabolism
Organism: unclassified Prevotellaceae (metagenomic species pangenome msp_0667)
3 reactions.
The model file names no subsystems; reactions are grouped by the subsystem or pathway that their identifiers have in BiGG, VMH, KEGG or MetaCyc, so a group may be only a fragment of its pathway.

- PPi + Biotinyl-5-AMP → ATP + H+ + BIOT in the cytosol. Biotin:CoA ligase (AMP-forming) (EC 6.2.1.11, 6.3.4.9, 6.3.4.10, 6.3.4.11, 6.3.4.15), no gene assigned.
- L-Alanine + H+ + Pimeloyl-CoA → CoA + CO2 + 8-Amino-7-oxononanoate in the cytosol. 6-Carboxyhexanoyl-CoA:L-alanine C-carboxyhexanoyltransferase (EC 2.3.1.47), no gene assigned.
- Biotinyl-5-AMP + Apo-[carboxylase] → AMP + Holo-[carboxylase] in the cytosol. Biotinyl-5'-AMP:apo-[carboxylase] ligase (AMP-forming) (EC 6.3.4.9, 6.3.4.10, 6.3.4.11, 6.3.4.15), no gene assigned.